Complex: Predicted complex CARM1-TGFBRAP1-TICAM1
Organism: Homo sapiens
Complex Portal accession: CPX-22609

Components:
1. CARM1 (Histone-arginine methyltransferase CARM1, UniProt Q86X55)
2. TICAM1 (TIR domain-containing adapter molecule 1, UniProt Q8IUC6)
3. TGFBRAP1 (Transforming growth factor-beta receptor-associated protein 1, UniProt Q8WUH2)

hu.MAP: huMAP3_08050.1
Evidence: machine learning method evidence used in automatic assertion (ECO:0008004)